Organism: Phocaeicola vulgatus CL09T03C04. Proteins placed by automatic annotation (unreviewed entries).

Member: UDP-3-O-(3-hydroxymyristoyl)glucosamine N-acyltransferase (EC 2.3.1.191). Genes: lpxD (HMPREF1058_02347, I9U6T0)
  a UDP-3-O-[(3R)-3-hydroxyacyl]-alpha-D-glucosamine + a (3R)-hydroxyacyl-[ACP] = a UDP-2-N,3-O-bis[(3R)-3-hydroxyacyl]-alpha-D-glucosamine + holo-[ACP] + H(+) [RHEA:53836]

Pathway: LPS lipid A biosynthesis (bacterial outer membrane biogenesis) in Phocaeicola vulgatus CL09T03C04.
